Organism: Marchantia polymorpha
Source: MapMan bin assignment (MapMan store resource 538)

Genes assigned to this bin (1):
- mapoly0051s0055

MapMan bin: Protein biosynthesis > ribosome biogenesis > small ribosomal subunit (SSU) > SSU processome > pre-40S ribosomal subunit nuclear assembly > UtpB module > assembly factor (UTP18)
Identifier: 17.1.3.2.1.3.1
Parent bin: Protein biosynthesis > ribosome biogenesis > small ribosomal subunit (SSU) > SSU processome > pre-40S ribosomal subunit nuclear assembly > UtpB module
